Peptidoglycan biosynthesis in Paenibacillus herberti

Class: Cell wall biogenesis. Proteins placed by automatic annotation (unreviewed entries).

Member: D-alanine--D-alanine ligase (EC 6.3.2.4). Genes: ddl (CGZ75_13605, A0A229NWB9)
  2 D-alanine + ATP = D-alanyl-D-alanine + ADP + phosphate + H(+) [RHEA:11224]
Member: UDP-N-acetylmuramate dehydrogenase (EC 1.3.1.98). Genes: murB (CGZ75_02845, A0A229P174)
  UDP-N-acetyl-alpha-D-muramate + NADP(+) = UDP-N-acetyl-3-O-(1-carboxyvinyl)-alpha-D-glucosamine + NADPH + H(+) [RHEA:12248]
Member: glutamate racemase (EC 5.1.1.3). Genes: murI (CGZ75_09860, A0A229P6J4)
  L-glutamate = D-glutamate [RHEA:12813]
Member: UDP-N-acetylmuramoyl-L-alanine--D-glutamate ligase (EC 6.3.2.9). Genes: murD (CGZ75_02830, A0A229P0B8)
  UDP-N-acetyl-alpha-D-muramoyl-L-alanine + D-glutamate + ATP = UDP-N-acetyl-alpha-D-muramoyl-L-alanyl-D-glutamate + ADP + phosphate + H(+) [RHEA:16429]
Member: UDP-N-acetylglucosamine 1-carboxyvinyltransferase (EC 2.5.1.7). Genes: murA (CGZ75_14430, A0A229NW43), murA (CGZ75_17560, A0A229NY32), murA (CGZ75_02850, A0A229P0D3)
  phosphoenolpyruvate + UDP-N-acetyl-alpha-D-glucosamine = UDP-N-acetyl-3-O-(1-carboxyvinyl)-alpha-D-glucosamine + phosphate [RHEA:18681]
Member: UDP-N-acetylmuramate--L-alanine ligase (EC 6.3.2.8). Genes: murC (CGZ75_00970, A0A229NZM8)
  UDP-N-acetyl-alpha-D-muramate + L-alanine + ATP = UDP-N-acetyl-alpha-D-muramoyl-L-alanine + ADP + phosphate + H(+) [RHEA:23372]
Member: UDP-N-acetylmuramoyl-L-alanyl-D-glutamate--2,6-diaminopimelate ligase (EC 6.3.2.13). Genes: murE (CGZ75_02815, A0A229P0G6)
  UDP-N-acetyl-alpha-D-muramoyl-L-alanyl-D-glutamate + meso-2,6-diaminopimelate + ATP = UDP-N-acetyl-alpha-D-muramoyl-L-alanyl-gamma-D-glutamyl-meso-2,6-diaminopimelate + ADP + phosphate + H(+) [RHEA:23676]
Member: UDP-N-acetylmuramoyl-tripeptide--D-alanyl-D-alanine ligase (EC 6.3.2.10). Genes: murF (CGZ75_02820, A0A229P634)
  D-alanyl-D-alanine + UDP-N-acetyl-alpha-D-muramoyl-L-alanyl-gamma-D-glutamyl-meso-2,6-diaminopimelate + ATP = UDP-N-acetyl-alpha-D-muramoyl-L-alanyl-gamma-D-glutamyl-meso-2,6-diaminopimeloyl-D-alanyl-D-alanine + ADP + phosphate + H(+) [RHEA:28374]
Member: phospho-N-acetylmuramoyl-pentapeptide-transferase (EC 2.7.8.13). Genes: mraY (CGZ75_02825, A0A229P0X9)
  UDP-N-acetyl-alpha-D-muramoyl-L-alanyl-gamma-D-glutamyl-meso-2,6-diaminopimeloyl-D-alanyl-D-alanine + di-trans,octa-cis-undecaprenyl phosphate = di-trans,octa-cis-undecaprenyl diphospho-N-acetyl-alpha-D-muramoyl-L-alanyl-D-glutamyl-meso-2,6-diaminopimeloyl-D-alanyl-D-alanine + UMP [RHEA:28386]
Member: undecaprenyldiphospho-muramoylpentapeptide beta-N-acetylglucosaminyltransferase (EC 2.4.1.227). Genes: murG (CGZ75_21690, A0A229NUQ3), murG (CGZ75_14860, A0A229NWJ3), murG (CGZ75_02840, A0A229P172)
  di-trans,octa-cis-undecaprenyl diphospho-N-acetyl-alpha-D-muramoyl-L-alanyl-D-glutamyl-meso-2,6-diaminopimeloyl-D-alanyl-D-alanine + UDP-N-acetyl-alpha-D-glucosamine = di-trans,octa-cis-undecaprenyl diphospho-[N-acetyl-alpha-D-glucosaminyl-(1->4)]-N-acetyl-alpha-D-muramoyl-L-alanyl-D-glutamyl-meso-2,6-diaminopimeloyl-D-alanyl-D-alanine + UDP + H(+) [RHEA:31227]
Other members. Genes: CGZ75_16915 (A0A229NXY5), CGZ75_03360 (A0A229P164), CGZ75_09630 (A0A229P486), CGZ75_08640 (A0A229P6D8)
